Organism: Lysobacter capsici AZ78. Proteins placed by automatic annotation (unreviewed entries).

Sub-pathway: CMP-3-deoxy-D-manno-octulosonate from 3-deoxy-D-manno-octulosonate and CTP
Step 1 of 1: 3-deoxy-manno-octulosonate cytidylyltransferase (EC 2.7.7.38). Genes: kdsB (AZ78_0928, A0A125MMH1)
  3-deoxy-alpha-D-manno-oct-2-ulosonate + CTP = CMP-3-deoxy-beta-D-manno-octulosonate + diphosphate [RHEA:23448]

Pathway: CMP-3-deoxy-D-manno-octulosonate biosynthesis (nucleotide-sugar biosynthesis) in Lysobacter capsici AZ78.
